TCA cycle in Corynebacterium singulare IBS B52218
Subsystem of EMBL GEMs Corynebacterium singulare IBS B52218, a genome-scale metabolic model of Corynebacterium singulare IBS B52218. It holds 3 reactions and 3 genes.
The model file names no subsystems; reactions are grouped by the subsystem or pathway that their identifiers have in BiGG, VMH, KEGG or MetaCyc, so a group may be only a fragment of its pathway.

1. Pyruvate carboxylase, EC 6.4.1.1
   ATP + Bicarbonate + Pyruvate => ADP + H+ + Oxaloacetate + Phosphate  (cytosol)
   Genes: WP_042529552.1 or WP_042531159.1

2. Pyruvate dehydrogenase (dihydrolipoamide dehydrogenase) reversible, EC 1.8.1.4
   NAD+ + Dihydrolipoamide => H+ + NADH + Lipoamide  (cytosol)
   Genes: WP_042529057.1

3. Oxoglutarate dehydrogenase (lipoamide), EC 1.2.4.2
   2-Oxoglutarate + H+ + Lipoamide <=> CO2 + S Succinyldihydrolipoamide  (cytosol)